Phenylalanine metabolism - Methylocystis bryophila
KEGG pathway mbry00360
Organism: Methylocystis bryophila (Prokaryotes > Bacteria > Alphaproteobacteria > Methylocystis)
The steps and any description are KEGG's general ones. This genome's genes are matched to them by orthology.
Class: Metabolism > Amino acid metabolism

Reactions
- 5-Carboxy-2-pentenoyl-CoA => (3S)-3-Hydroxyadipyl-CoA. 5-Carboxy-2-pentenoyl-CoA + H2O <=> (3S)-3-Hydroxyadipyl-CoA (R06942, EC 4.2.1.17). Catalysed by enoyl-CoA hydratase: B1812_05275.
- (3S)-3-Hydroxyadipyl-CoA => 3-Oxoadipyl-CoA. (3S)-3-Hydroxyadipyl-CoA + NAD+ <=> 3-Oxoadipyl-CoA + NADH + H+ (R06941, EC 1.1.1.157). Catalysed by 3-hydroxybutyryl-CoA dehydrogenase: B1812_04170, B1812_19425.
- Phenylpyruvate <=> L-Phenylalanine. L-Phenylalanine + 2-Oxoglutarate <=> Phenylpyruvate + L-Glutamate (R00694, EC 2.6.1.1, 2.6.1.9). Catalysed by aspartate aminotransferase: B1812_18810; histidinol-phosphate aminotransferase: B1812_17075.
- Phenylpyruvate => 2-Hydroxyphenylacetate. Phenylpyruvate + Oxygen <=> 2-Hydroxyphenylacetate + CO2 (R01372, EC 1.13.11.27). Catalysed by 4-hydroxyphenylpyruvate dioxygenase: B1812_16355.
- 2-Phenylacetamide => Phenylacetic acid. 2-Phenylacetamide + H2O <=> Phenylacetic acid + Ammonia (R02540, EC 3.5.1.4). Catalysed by amidase: B1812_17615.
- L-Phenylalanine => 2-Phenylacetamide. L-Phenylalanine + Oxygen <=> 2-Phenylacetamide + CO2 (R00698, EC 1.11.1.21). Catalysed by catalase-peroxidase: B1812_08190.
- L-Phenylalanine => Phenethylamine. L-Phenylalanine <=> Phenethylamine + CO2 (R00699, EC 4.1.1.28). Catalysed by aromatic-L-amino-acid/L-tryptophan decarboxylase: B1812_02640.
- Phenethylamine <=> Phenylacetaldehyde. Phenethylamine + Oxygen + H2O <=> Phenylacetaldehyde + Ammonia + Hydrogen peroxide (R02613, EC 1.4.3.4). Catalysed by monoamine oxidase: B1812_02235, B1812_08060.
- L-Phenylalanine => L-Tyrosine. Tetrahydrobiopterin + L-Phenylalanine + Oxygen <=> Dihydrobiopterin + L-Tyrosine + H2O (R01795, EC 1.14.16.1). Catalysed by phenylalanine-4-hydroxylase: B1812_16370.
